A KEGG organism pathway
Organism: Caldicellulosiruptor obsidiansis (Prokaryotes > Bacteria > other Bacillota > Caldicellulosiruptor)
Projected from a reference pathway through KEGG orthologs, so not all of it need apply to this organism.

Reactions
- beta-D-Glucuronoside => D-Glucuronate. H2O + beta-D-Glucuronoside <=> D-Glucuronate + Alcohol (R01478, EC 3.2.1.31). Catalysed by beta-glucuronidase: COB47_0195, COB47_1866.
- L-Xylulose 5-phosphate => L-Ribulose 5-phosphate. L-Ribulose 5-phosphate <=> L-Xylulose 5-phosphate (R03244, EC 5.1.3.22). Catalysed by L-ribulose-5-phosphate 3-epimerase: COB47_2108.
- L-Ribulose 5-phosphate <=> D-Xylulose 5-phosphate (R05850, EC 5.1.3.4). Catalysed by L-ribulose-5-phosphate 4-epimerase: COB47_2002.

This pathway is Ascorbate and aldarate metabolism - Caldicellulosiruptor obsidiansis.
KEGG pathway cob00053
Class: Metabolism > Carbohydrate metabolism
